Organism: Leisingera methylohalidivorans DSM 14336 MB2, genome GCF_000511355.1 (Alphaproteobacteria); 6 of 9 orthologous groups of one pathway present.

- FolE2, GTP cyclohydrolase II (COG1469; EC 3.5.4.16): METH_RS05475 (WP_024089428.1, 367 aa)
  GTP + H2O = 7,8-dihydroneopterin 3'-triphosphate + formate + H(+)
- FolB, Dihydroneopterin aldolase (COG1539; EC 4.1.2.25): METH_RS12975 (WP_024090931.1, 306 aa)
  7,8-dihydroneopterin = 6-hydroxymethyl-7,8-dihydropterin + glycolaldehyde
- FolK, 7,8-dihydro-6-hydroxymethylpterin-pyrophosphokinase (COG0801; EC 2.7.6.3): METH_RS00715 (WP_044008291.1, 189 aa)
  6-hydroxymethyl-7,8-dihydropterin + ATP = (7,8-dihydropterin-6-yl)methyl diphosphate + AMP + H(+)
- FolP, Dihydropteroate synthase (COG0294; EC 2.5.1.15): METH_RS12970 (WP_024090930.1, 331 aa)
  (7,8-dihydropterin-6-yl)methyl diphosphate + 4-aminobenzoate = 7,8-dihydropteroate + diphosphate
- FolC, Folylpolyglutamate synthase/Dihydrofolate synthase (COG0285; EC 6.3.2.12;EC 6.3.2.17): METH_RS17865 (WP_024091875.1, 423 aa)
  7,8-dihydropteroate + L-glutamate + ATP = 7,8-dihydrofolate + ADP + phosphate + H(+); (6S)-5,6,7,8-tetrahydrofolyl-(gamma-L-Glu)(n) + L-glutamate + ATP = (6S)-5,6,7,8-tetrahydrofolyl-(gamma-L-Glu)(n+1) + ADP + phosphate + H(+)
- FolA, Dihydrofolate reductase (COG0262; EC 1.5.1.3): METH_RS06130 (WP_024089556.1, 159 aa)
  (6S)-5,6,7,8-tetrahydrofolate + NADP(+) = 7,8-dihydrofolate + NADPH + H(+)
Not found in this genome: FolE (COG0302), NIF3 (COG0327), PhoA (COG1785)

Pathway or system: Folate biosynthesis.
